A KEGG organism pathway
Organism: Luteipulveratus mongoliensis (Prokaryotes > Bacteria > Actinomycetota > Luteipulveratus)
Derived from the reference map by orthology, which does not show that the pathway is active here.

## Reactions
2-Hydroxy-5-methyl-cis,cis-muconate <=> 2-Oxo-5-methyl-cis-muconate (R05389, EC 5.3.2.6). Catalysed by 4-oxalocrotonate tautomerase: VV02_05440, VV02_16985.

The pathway described above: Xylene degradation - Luteipulveratus mongoliensis
KEGG pathway lmoi00622
Class: Metabolism > Xenobiotics biodegradation and metabolism
